Lipoteichoic acid biosynthesis in Floricoccus tropicus

Class: Cell wall biogenesis. Proteins placed by automatic annotation (unreviewed entries).

Member: D-alanine--[D-alanyl-carrier protein] ligase (EC 6.2.1.54). Genes: dltA (BG261_06210, A0A1E8GJT1)
  holo-[D-alanyl-carrier protein] + D-alanine + ATP = D-alanyl-[D-alanyl-carrier protein] + AMP + diphosphate [RHEA:55132]
Other members. Genes: BG261_06225 (A0A1E8GJR0), dltC (BG261_06220, A0A1E8GJR4), BG261_06215 (A0A1E8GLH5)
